Purine nucleoside salvage in Kribbella jiaozuonensis

Class: Purine metabolism. Proteins placed by automatic annotation (unreviewed entries).

Member: purine-nucleoside phosphorylase (EC 2.4.2.1). Genes: FDA38_30700 (A0A4U3LLT0)
  a purine D-ribonucleoside + phosphate = a purine nucleobase + alpha-D-ribose 1-phosphate [RHEA:19805]
